MapMan bin: Cell cycle organisation > cell cycle control > cyclin-dependent regulation > cyclin-dependent protein kinase inhibitor activities > inhibitor (KRP/ICK)
Species: Oryza brachyantha
Database: MapMan bin assignment (PLAZA 5.0)
Identifier: 13.1.1.3.1
Parent bin: Cell cycle organisation > cell cycle control > cyclin-dependent regulation > cyclin-dependent protein kinase inhibitor activities

Genes assigned to this bin (4):
- LOC102714130 (cyclin-dependent kinase inhibitor 4)
- LOC102716661 (cyclin-dependent kinase inhibitor 5-like)
- OB02G40490
- OB11G24910
